Phosphatidylethanolamine biosynthesis in Pseudomonas brassicacearum

Class: Phospholipid metabolism. Proteins placed by automatic annotation (unreviewed entries).

Sub-pathway: phosphatidylethanolamine from CDP-diacylglycerol
Step 2 of 2: phosphatidylserine decarboxylase (EC 4.1.1.65). Genes: psd (BK659_03720, A0A423HBP3), psd (BK660_25580, A0A423HSL1)
  a 1,2-diacyl-sn-glycero-3-phospho-L-serine + H(+) = a 1,2-diacyl-sn-glycero-3-phosphoethanolamine + CO2 [RHEA:20828]
